# Nitrotoluene degradation - Burkholderia seminalis
KEGG pathway bsem00633
Organism: Burkholderia seminalis (Prokaryotes > Bacteria > Betaproteobacteria > Burkholderia)
Derived from the reference map by orthology, which does not show that the pathway is active here.
Class: Metabolism > Xenobiotics biodegradation and metabolism

Reactions:
* Trinitrotoluene => 4-Hydroxylamino-2,6-dinitrotoluene. Trinitrotoluene + 2 NADPH + 2 H+ <=> 4-Hydroxylamino-2,6-dinitrotoluene + 2 NADP+ + H2O (R08014, EC 1.-.-.-). Catalysed by N-ethylmaleimide reductase: WJ12_32945, WJ12_06050, WJ12_20575.
* Trinitrotoluene => 4-Hydroxylamino-2,6-dinitrotoluene. Trinitrotoluene + 2 NADH + 2 H+ <=> 4-Hydroxylamino-2,6-dinitrotoluene + 2 NAD+ + H2O (R08017, EC 1.-.-.-). Catalysed by N-ethylmaleimide reductase: WJ12_32945, WJ12_06050, WJ12_20575.
* Trinitrotoluene => 2-Hydroxylamino-4,6-dinitrotoluene. Trinitrotoluene + 2 NADH + 2 H+ <=> 2-Hydroxylamino-4,6-dinitrotoluene + 2 NAD+ + H2O (R08042, EC 1.-.-.-). Catalysed by N-ethylmaleimide reductase: WJ12_32945, WJ12_06050, WJ12_20575.
